Wybutosine-tRNA(Phe) biosynthesis in Tuber magnatum

Class: tRNA modification. Proteins placed by automatic annotation (unreviewed entries).

Member: tRNA(Phe) [7-(3-amino-3-carboxypropyl)wyosine(37)-O]-methyltransferase (EC 2.1.1.290); tRNA(Phe) {7-[3-amino-3-(methoxycarbonyl)propyl]wyosine(37)-N}-methoxycarbonyltransferase (EC 2.3.1.231). Genes: C7212DRAFT_356808 (A0A317SW09)
  7-[(3S)-3-amino-3-carboxypropyl]wyosine(37) in tRNA(Phe) + S-adenosyl-L-methionine = 7-[(3S)-(3-amino-3-methoxycarbonyl)propyl]wyosine(37) in tRNA(Phe) + S-adenosyl-L-homocysteine [RHEA:36903]
  7-[(3S)-(3-amino-3-methoxycarbonyl)propyl]wyosine(37) in tRNA(Phe) + S-adenosyl-L-methionine + CO2 = wybutosine(37) in tRNA(Phe) + S-adenosyl-L-homocysteine + 2 H(+) [RHEA:37119]
